Organism: Methanosarcina vacuolata Z-761. Proteins placed by automatic annotation (unreviewed entries).

Member: 7-carboxy-7-deazaguanine synthase (EC 4.3.99.3). Genes: queE (MSVAZ_0919, A0A0E3Q3I9)
  6-carboxy-5,6,7,8-tetrahydropterin + H(+) = 7-carboxy-7-carbaguanine + NH4(+) [RHEA:27974]
Member: 7-cyano-7-deazaguanine synthase (EC 6.3.4.20). Genes: queC (MSVAZ_0921, A0A0E3Q3Y2)
  7-carboxy-7-carbaguanine + NH4(+) + 2 ATP = 7-cyano-7-carbaguanine + 2 AMP + 2 diphosphate + 2 H(+) [RHEA:27982]

Pathway: 7-cyano-7-deazaguanine biosynthesis (purine metabolism) in Methanosarcina vacuolata Z-761.
